Pathway: Vitamin B6 metabolism - Zootermopsis nevadensis (dampwood termite)
KEGG pathway zne00750
Organism: Zootermopsis nevadensis (dampwood termite) (Eukaryotes > Animals > Insects > other Insecta)
The steps and any description are KEGG's general ones. This genome's genes are matched to them by orthology.
Class: Metabolism > Metabolism of cofactors and vitamins

[Reactions]
  2-Oxo-3-hydroxy-4-phosphobutanoate <=> O-Phospho-4-hydroxy-L-threonine. O-Phospho-4-hydroxy-L-threonine + 2-Oxoglutarate <=> 2-Oxo-3-hydroxy-4-phosphobutanoate + L-Glutamate (R05085, EC 2.6.1.52). Catalysed by phosphoserine aminotransferase: 110829917.
  Pyridoxine phosphate => Pyridoxal phosphate. Pyridoxine phosphate + Oxygen <=> Hydrogen peroxide + Pyridoxal phosphate (R00278, EC 1.4.3.5). Catalysed by pyridoxamine 5'-phosphate oxidase: 110840086.
  Pyridoxal => Pyridoxal phosphate. ATP + Pyridoxal <=> ADP + Pyridoxal phosphate (R00174, EC 2.7.1.35). Catalysed by pyridoxine kinase: Pdxk (110828552).
  Pyridoxine <=> Pyridoxal. Pyridoxine + Oxygen <=> Pyridoxal + Hydrogen peroxide (R01711, EC 1.4.3.5). Catalysed by pyridoxamine 5'-phosphate oxidase: 110840086.
  Pyridoxine => Pyridoxine phosphate. ATP + Pyridoxine <=> ADP + Pyridoxine phosphate (R01909, EC 2.7.1.35). Catalysed by pyridoxine kinase: Pdxk.
  Pyridoxamine phosphate => Pyridoxal phosphate. Pyridoxamine phosphate + H2O + Oxygen <=> Pyridoxal phosphate + Ammonia + Hydrogen peroxide (R00277, EC 1.4.3.5). Catalysed by pyridoxamine 5'-phosphate oxidase: 110840086.
  Pyridoxamine <=> Pyridoxal. Pyridoxamine + H2O + Oxygen <=> Pyridoxal + Ammonia + Hydrogen peroxide (R01710, EC 1.4.3.5). Catalysed by pyridoxamine 5'-phosphate oxidase: 110840086.
  Pyridoxamine => Pyridoxamine phosphate. ATP + Pyridoxamine <=> ADP + Pyridoxamine phosphate (R02493, EC 2.7.1.35). Catalysed by pyridoxine kinase: Pdxk.
